Serratia nematodiphila SASK3000

Carbohydrate-active enzymes of this genome, by CAZy family (locus or protein name [GenBank protein]).
Taxonomy ID: 458197
Lineage: cellular organisms; Bacteria; Pseudomonadati; Pseudomonadota; Gammaproteobacteria; Enterobacterales; Yersiniaceae; Serratia
Glycoside Hydrolases (GH) in 49 proteins; GlycosylTransferases (GT) in 46 proteins; Carbohydrate Esterases (CE) in 3 proteins; Auxiliary Activitys (AA) in 1 proteins; Carbohydrate-Binding Modules (CBM) in 11 proteins

GH1
  NLX84_03840 [UTO02229.1]
  NLX84_00375 (AscB) [UTO01611.1]
  NLX84_12645 [UTN99305.1]
  NLX84_02445 [UTO01974.1]
GH2
  NLX84_16145 [UTN99942.1]
GH3
  NLX84_06750 (BglX) [UTO02760.1]
  NLX84_09495 (NagZ) [UTO03254.1]
  NLX84_11575 [UTO03632.1]
GH4
  NLX84_23325 [UTO01244.1]
  NLX84_10230 [UTO03387.1]
GH8
  NLX84_00495 (BcsZ) [UTO01632.1]
GH13
  NLX84_00080 [UTO01559.1]
  NLX84_06865 (AmyA) [UTO02782.1]
  NLX84_02170 (TreC) [UTO01927.1]
GH18
  NLX84_13805 [UTN99516.1]
  NLX84_00430 [UTO01619.1]
GH18+CBM12
  NLX84_05915 [UTO02607.1]
GH18+CBM5
  NLX84_18050 [UTO00280.1]
GH20
  NLX84_05960 [UTO02616.1]
  NLX84_02190 [UTO01931.1]
GH23
  NLX84_21055 (MltC) [UTO00835.1]
  NLX84_03070 (SltY) [UTO02084.1]
  NLX84_21600 [UTO00933.1]
  NLX84_10885 [UTO03508.1]
  NLX84_18845 (MltF) [UTO03961.1]
GH23+CBM50+CBM50
  NLX84_04080 (MltD) [UTO02264.1]
GH24
  NLX84_03970 [UTO02250.1]
  NLX84_15165 [UTN99772.1]
  NLX84_16850 [UTO00073.1]
GH31
  NLX84_18600 [UTO00383.1]
GH32
  NLX84_21545 [UTO03989.1]
  NLX84_10595 [UTO03453.1]
GH39
  NLX84_07905 [UTO02967.1]
GH73
  NLX84_14895 (FlgJ) [UTN99722.1]
GH77
  NLX84_23535 (MalQ) [UTO01284.1]
GH102
  NLX84_19790 (MltA) [UTO00605.1]
GH103
  NLX84_17630 (MltB) [UTO00212.1]
  NLX84_13935 [UTO03916.1]
GH104
  NLX84_09745 [UTO03295.1]
GH123
  NLX84_12920 [UTN99358.1]
GH186
  NLX84_09215 (MdoG) [UTO03201.1]
GHnc
  NLX84_21340 [UTO00884.1]
  NLX84_09420 (MltG) [UTO03239.1]
GT1
  NLX84_03225 [UTO03820.1]
GT2
  NLX84_14565 [UTN99659.1]
  NLX84_24475 [UTO01455.1]
  NLX84_17645 (PgaC) [UTO00215.1]
  NLX84_14555 (fragment) [UTN99657.1]
  NLX84_00485 (BcsA) [UTO01630.1]
  NLX84_14225 [UTN99594.1]
  NLX84_12200 [UTO03744.1]
  NLX84_10990 (ArnC) [UTO03525.1]
  NLX84_09220 (MdoH) [UTO03202.1]
GT4
  NLX84_07875 [UTO02961.1]
  NLX84_07980 [UTO02981.1]
  NLX84_07880 [UTO02962.1]
  NLX84_07865 [UTO02959.1]
  NLX84_07975 [UTO02980.1]
  NLX84_24465 [UTO01453.1]
  NLX84_24495 [UTO01458.1]
  NLX84_14560 [UTN99658.1]
  NLX84_07890 [UTO02964.1]
  NLX84_24500 [UTO01459.1]
  NLX84_07985 [UTO03855.1]
GT4+GT4
  NLX84_07970 [UTO02979.1]
GT5
  NLX84_23575 (GlgA) [UTO01291.1]
GT9
  NLX84_24455 (RfaF) [UTO01451.1]
  NLX84_24505 [UTO01460.1]
  NLX84_24460 (RfaC) [UTO01452.1]
  NLX84_24490 (RfaQ) [UTO01457.1]
GT19
  NLX84_19615 (LpxB) [UTO00571.1]
GT20
  NLX84_02535 (fragment) [UTO01992.1]
GT26
  NLX84_00605 (RffM) [UTO01654.1]
GT28
  NLX84_03480 (MurG) [UTO02163.1]
GT30
  NLX84_24510 (WaaA) [UTO01461.1]
GT35
  NLX84_23540 (MalP) [UTO01285.1]
GT51
  NLX84_22025 (MtgA) [UTO01007.1]
  NLX84_19715 (PbpC) [UTO00590.1]
  NLX84_20765 (MrcB) [UTO00781.1]
  NLX84_23425 (MrcA) [UTO01263.1]
GT56
  NLX84_00595 [UTO01652.1]
  NLX84_02470 [UTO01979.1]
GT83
  NLX84_11005 (ArnT) [UTO03527.1]
GT84+GH189+GH94
  NLX84_02355 [UTO01962.1]
GT119
  NLX84_05770 (MrdB) [UTO02585.1]
  NLX84_03475 (FtsW) [UTO02162.1]
GT120
  NLX84_00600 (WzyE) [UTO01653.1]
GT121
  NLX84_24470 [UTO01454.1]
GTnc
  NLX84_12205 [UTO03745.1]
CE4+GH153
  NLX84_17650 (PgaB) [UTO00216.1]
CE9
  NLX84_05930 (NagA) [UTO02610.1]
CE11
  NLX84_03510 (LpxC) [UTO02169.1]
AA10
  NLX84_18060 [UTO00282.1]
CBM34+GH13
  NLX84_04915 (MalZ) [UTO02420.1]
CBM48+GH13
  NLX84_23590 (GlgB) [UTO01294.1]
  NLX84_23585 (GlgX) [UTO01293.1]
CBM50
  NLX84_14030 (MepM) [UTN99558.1]
  NLX84_14385 (LysM) [UTN99626.1]
  NLX84_03795 (NlpD) [UTO02220.1]
  NLX84_20160 (ActS) [UTO00671.1]
CBM50+CBM50
  NLX84_01640 (AmiB) [UTO01828.1]